Riboflavin metabolism - Actinacidiphila glaucinigra
KEGG pathway agla00740
Organism: Actinacidiphila glaucinigra (Prokaryotes > Bacteria > Actinomycetota > Actinacidiphila)
Projected from a reference pathway through KEGG orthologs, so not all of it need apply to this organism.
Class: Metabolism > Metabolism of cofactors and vitamins

Riboflavin biosynthesis, plants and bacteria, GTP => riboflavin/FMN/FAD (module M00125, partly present):
1. GTP => 2,5-Diamino-6-(5-phospho-D-ribosylamino)pyrimidin-4(3H)-one. GTP + 4 H2O <=> Formate + 2,5-Diamino-6-(5-phospho-D-ribosylamino)pyrimidin-4(3H)-one + 2 Orthophosphate (R00425, EC 3.5.4.25). Catalysed by GTP cyclohydrolase II: OIE69_23405; 3,4-dihydroxy 2-butanone 4-phosphate synthase / GTP cyclohydrolase II: OIE69_32405.
2. 2,5-Diamino-6-(5-phospho-D-ribosylamino)pyrimidin-4(3H)-one => 5-Amino-6-(5'-phosphoribosylamino)uracil. 2,5-Diamino-6-(5-phospho-D-ribosylamino)pyrimidin-4(3H)-one + H2O <=> 5-Amino-6-(5'-phosphoribosylamino)uracil + Ammonia (R03459, EC 3.5.4.26). Catalysed by diaminohydroxyphosphoribosylaminopyrimidine deaminase / 5-amino-6-(5-phosphoribosylamino)uracil reductase: ribD (OIE69_32390).
3. 5-Amino-6-(5'-phosphoribosylamino)uracil => 5-Amino-6-(5'-phospho-D-ribitylamino)uracil. 5-Amino-6-(5'-phospho-D-ribitylamino)uracil + NADP+ <=> 5-Amino-6-(5'-phosphoribosylamino)uracil + NADPH + H+ (R03458, EC 1.1.1.193). Catalysed by diaminohydroxyphosphoribosylaminopyrimidine deaminase / 5-amino-6-(5-phosphoribosylamino)uracil reductase: ribD.
4. 5-Amino-6-(5'-phospho-D-ribitylamino)uracil => 5-Amino-6-(1-D-ribitylamino)uracil. Reaction R07280. No gene is listed for this step.
5. New starting compound: D-Ribulose 5-phosphate => L-3,4-Dihydroxybutan-2-one 4-phosphate. D-Ribulose 5-phosphate <=> L-3,4-Dihydroxybutan-2-one 4-phosphate + Formate (R07281, EC 4.1.99.12). Catalysed by 3,4-dihydroxy 2-butanone 4-phosphate synthase: ribB (OIE69_34360); 3,4-dihydroxy 2-butanone 4-phosphate synthase / GTP cyclohydrolase II: OIE69_32405.
6. 5-Amino-6-(1-D-ribitylamino)uracil + L-3,4-Dihydroxybutan-2-one 4-phosphate => 6,7-Dimethyl-8-(D-ribityl)lumazine. 5-Amino-6-(1-D-ribitylamino)uracil + L-3,4-Dihydroxybutan-2-one 4-phosphate <=> 6,7-Dimethyl-8-(D-ribityl)lumazine + 2 H2O + Orthophosphate (R04457, EC 2.5.1.78). Catalysed by 6,7-dimethyl-8-ribityllumazine synthase: ribH (OIE69_32410).
7. 6,7-Dimethyl-8-(D-ribityl)lumazine => Riboflavin. 2 6,7-Dimethyl-8-(D-ribityl)lumazine <=> Riboflavin + 5-Amino-6-(1-D-ribitylamino)uracil (R00066, EC 2.5.1.9). Catalysed by riboflavin synthase: OIE69_32395.
8. Riboflavin => FMN. ATP + Riboflavin <=> ADP + FMN (R00549, EC 2.7.1.26). Catalysed by riboflavin kinase / FMN adenylyltransferase: OIE69_13215.
9. FMN => FAD. ATP + FMN <=> Diphosphate + FAD (R00161, EC 2.7.7.2). Catalysed by riboflavin kinase / FMN adenylyltransferase: OIE69_13215.

Further reactions:
- Dimethylallyl phosphate + Reduced FMN => Prenylated FMNH2. Dimethylallyl phosphate + Reduced FMN <=> Prenylated FMNH2 + Orthophosphate (R11225, EC 2.5.1.129). Catalysed by flavin prenyltransferase: OIE69_18265.
- FMN => Reduced FMN. Reduced FMN + NADP+ <=> FMN + NADPH + H+ (R05706, EC 1.5.1.38). Catalysed by FMN reductase: ssuE (OIE69_04675), OIE69_04815, OIE69_11685, OIE69_38235, ssuE (OIE69_40015).
- Dimethylallyl diphosphate => Dimethylallyl phosphate. Dimethylallyl diphosphate + H2O <=> Dimethylallyl phosphate + Orthophosphate (R12896, EC 3.6.1.-). Catalysed by ADP-ribose diphosphatase: OIE69_03130.
- Prenol => Dimethylallyl phosphate. Prenol + ATP <=> Dimethylallyl phosphate + ADP (R12897, EC 2.7.1.-). Catalysed by hydroxyethylthiazole kinase: thiM (OIE69_02955).
